# D-Serine Degradation (SMP0336525, PW342260)

Organism: Bacteroides fluxus YIT 12057
Category: Metabolite Pathway / Metabolic
Propagated by homology from SMP0002113

## Description
The degradation of D-serine begins with the transport of D-serine into the cytosol through a cycA. Once in the cytosol D-serine reacts with ammonia-lyase resulting in the release of a hydrogen ion, water and a 2-aminoprop-2-enoate. This compound in turn reacts spontaneously to produces 2-iminipropanoate. This compound in turn reacts with water and hydrogen ion spontaneously resulting in the release of ammonium and apyruvate.

## Genes in the diagram
HMPREF9446_01427, HMPREF9446_01060

## Compounds and other labels in the diagram
2-Aminoacrylic acid; 2-iminopropanoate; 4Fe-4S; Amino acid; Ammonium; D-Serine; Hydrogen Ion; L-Serine; Pyruvic acid; Water

## Reactions among these elements
1. 2-Aminoacrylic acid => 2-iminopropanoate
2. 2-iminopropanoate + Water + Hydrogen Ion => Ammonium + Pyruvic acid